# RNA processing > RNA modification > tRNA methylation > TRM6-TRM61 tRNA adenosine-methyltransferase complex

Organism: Zoysia japonica ssp. nagirizaki
Source: MapMan bin assignment (PLAZA 5.0)

RNA processing > RNA modification > tRNA methylation > TRM6-TRM61 tRNA adenosine-methyltransferase complex > component TRM61 (4):
Zjn_sc00006.1.g06690.1.am.mkhc Zjn_sc00108.1.g00870.1.am.mk Zjn_sc00124.1.g00190.1.sm.mkhc Zjn_sc00124.1.g00200.1.am.mkhc

RNA processing > RNA modification > tRNA methylation > TRM6-TRM61 tRNA adenosine-methyltransferase complex > component TRM6 (1):
Zjn_sc00057.1.g01330.1.sm.mkhc

Identifier: 16.5.7.1
Parent bin: RNA processing > RNA modification > tRNA methylation
Child terms with annotated genes: RNA processing > RNA modification > tRNA methylation > TRM6-TRM61 tRNA adenosine-methyltransferase complex > component TRM61 (4); RNA processing > RNA modification > tRNA methylation > TRM6-TRM61 tRNA adenosine-methyltransferase complex > component TRM6 (1)
